Arginine and proline metabolism in Photobacterium kishitanii ATCC BAA 1194
Subsystem of EMBL GEMs Photobacterium kishitanii ATCC BAA 1194, a genome-scale metabolic model of Photobacterium kishitanii ATCC BAA 1194. It holds 26 reactions and 24 genes.
The model file names no subsystems; reactions are grouped by the subsystem or pathway that their identifiers have in BiGG, VMH, KEGG or MetaCyc, so a group may be only a fragment of its pathway.

- N-Acetyl-L-glutamate 5-semialdehyde + NADP+ + Phosphate ⇌ N-Acetyl-L-glutamyl 5-phosphate + H+ + NADPH in the cytosol. N-acetyl-g-glutamyl-phosphate reductase (EC 1.2.1.38), encoded by WP_045045186.1.
- H2O + L-Prolinylglycine → Glycine + L-Proline in the cytosol. Aminopeptidase (pro-gly), encoded by WP_045041813.1 or WP_045042004.1 or WP_045042679.1 or WP_045045518.1.
- FAD + L-Proline → 1-Pyrroline-5-carboxylate + FADH2 + H+ in the cytosol. Proline dehydrogenase (EC 1.5.99.8), encoded by WP_045045298.1.
- 1-Pyrroline-5-carboxylate + 2 H2O + NAD+ → L-Glutamate + H+ + NADH in the cytosol. 1-pyrroline-5-carboxylate dehydrogenase (EC 1.5.1.12), encoded by WP_045045298.1.
- Acetyl-CoA + L-Glutamate → N-Acetyl-L-glutamate + CoA + H+ in the cytosol. N-acetylglutamate synthase (EC 2.3.1.1), encoded by WP_045045773.1.
- N-Acetyl-L-glutamate + ATP → N-Acetyl-L-glutamyl 5-phosphate + ADP in the cytosol. Acetylglutamate kinase (EC 2.7.2.8), encoded by WP_045045185.1.
- ATP + L-Glutamate → ADP + L-Glutamate 5-phosphate in the cytosol. Glutamate 5-kinase (EC 2.7.2.11), encoded by WP_045042677.1.
- L-Glutamate 5-phosphate + H+ + NADPH → L-Glutamate 5-semialdehyde + NADP+ + Phosphate in the cytosol. Glutamate-5-semialdehyde dehydrogenase (EC 1.2.1.41), encoded by WP_045042702.1.
- L-Glutamate 5-semialdehyde → 1-Pyrroline-5-carboxylate + H+ + H2O in the cytosol. L-glutamate 5-semialdehyde dehydratase (spontaneous), spontaneous (no gene).
- 1-Pyrroline-5-carboxylate + 2 H+ + NADPH → NADP+ + L-Proline in the cytosol. Pyrroline-5-carboxylate reductase (EC 1.5.1.2), encoded by WP_045045833.1.
- 2 ATP + L-Glutamine + H2O + Bicarbonate → 2 ADP + Carbamoyl phosphate + L-Glutamate + 2 H+ + Phosphate in the cytosol. Carbamoyl-phosphate synthase (glutamine-hydrolysing) (EC 6.3.5.5), encoded by WP_045042266.1 or WP_045045118.1 or (WP_045042266.1 and WP_045045118.1).
- Carbamoyl phosphate + Ornithine ⇌ L-Citrulline + H+ + Phosphate in the cytosol. Ornithine carbamoyltransferase (EC 2.1.3.3), encoded by WP_045041806.1.
- L-Aspartate + ATP + L-Citrulline → AMP + N(omega)-(L-Arginino)succinate + H+ + Diphosphate in the cytosol. Argininosuccinate synthase (EC 6.3.4.5), encoded by WP_045045183.1 or WP_045045184.1.
- N(omega)-(L-Arginino)succinate ⇌ L-Arginine + Fumarate in the cytosol. Argininosuccinate lyase (EC 4.3.2.1), encoded by WP_045045183.1.
- L-Arginine + H+ → Agmatine + CO2 in the cytosol. Arginine decarboxylase (EC 4.1.1.19), encoded by adiA.
- Agmatine + H2O → Putrescine + Urea in the cytosol. Agmatinase (EC 3.5.3.11), encoded by WP_045042199.1.
- L-Arginine + Succinyl-CoA → CoA + H+ + N2-Succinyl-L-arginine in the cytosol. Arginine succinyltransferase (EC 2.3.1.109), encoded by WP_045045817.1.
- 2 H+ + 2 H2O + N2-Succinyl-L-arginine → CO2 + 2 Ammonium + N2-Succinyl-L-ornithine in the cytosol. Succinylarginine dihydrolase (EC 3.5.3.23), encoded by WP_045042457.1.
- 2-Oxoglutarate + N2-Succinyl-L-ornithine → L-Glutamate + N2-Succinyl-L-glutamate 5-semialdehyde in the cytosol. Succinylornithine transaminase (EC 2.6.1.81), encoded by WP_045042457.1.
- H2O + NAD+ + N2-Succinyl-L-glutamate 5-semialdehyde → 2 H+ + NADH + N2-Succinyl-L-glutamate in the cytosol. Succinylglutamic semialdehyde dehydrogenase (EC 1.2.1.71), encoded by WP_045045816.1.
- H2O + N2-Succinyl-L-glutamate → L-Glutamate + Succinate in the cytosol. Succinylglutamate desuccinylase (EC 3.5.1.96), encoded by WP_045042715.1.
- N-Acetyl-L-glutamate 5-semialdehyde + H2O → Acetate + L-Glutamate 5-semialdehyde in the cytosol. N-acetylornithine deacetylase, no gene assigned.
- H2O + NAD+ + Succinic semialdehyde → 2 H+ + NADH + Succinate in the cytosol. Succinate-semialdehyde dehydrogenase (NAD) (EC 1.2.1.24), encoded by WP_045044001.1.
- H2O + NADP+ + Succinic semialdehyde → 2 H+ + NADPH + Succinate in the cytosol. Succinate-semialdehyde dehydrogenase (NADP) (EC 1.2.1.79), encoded by WP_045044001.1.
- Glutathionylspermidine + H2O → Reduced glutathione + Spermidine in the cytosol. Glutathionylspermidine amidase (EC 3.5.1.-, 3.5.1.78), encoded by PPBDW_RS20475.
- ATP + Reduced glutathione + Spermidine → ADP + Glutathionylspermidine + H+ + Phosphate in the cytosol. Glutathionylspermidine synthetase (EC 6.3.1.8, 6.3.1.9), encoded by PPBDW_RS20475.